EMBL GEMs Neptuniibacter caesariensis MED92: Aromatic Compound degradation
Organism: Neptuniibacter caesariensis MED92
5 reactions and 2 genes.
The model file names no subsystems; reactions are grouped by the subsystem or pathway that their identifiers have in BiGG, VMH, KEGG or MetaCyc, so a group may be only a fragment of its pathway.

1. Benzoylsuccinyl-CoA thiolase (BSCT)
   CoA + 4 H+ + O-Succinylbenzoyl-CoA <=> Succinyl-CoA + Benzoyl-CoA  (cytosol)

2. Succinyl:benzoate CoA transferase (SUCBZT1)
   4 H+ + Succinyl-CoA + Benzoate <=> Succinate + Benzoyl-CoA  (cytosol)
   Genes: WP_007021832.1

3. Succinyl:4-hydroxybenzoate CoA transferase (SUCBZT2)
   4-Hydroxybenzoate + Succinyl-CoA <=> Succinate + 4 hydroxybenoyl CoA  (cytosol)
   Genes: WP_007021832.1

4. Benzaldehyde dehydrogenase (BZDH), EC 1.2.1.29
   H2O + NAD+ + Benzaldehyde => 2 H+ + NADH + Benzoate  (cytosol)
   Genes: WP_007022657.1

5. VNDH 2 (VNDH_2), EC 1.2.1.64
   H2O + NAD+ + 4-Hydroxybenzaldehyde => 4-Hydroxybenzoate + 2 H+ + NADH  (cytosol)
   Genes: WP_007022657.1

Genes: WP_007022657.1, WP_007021832.1